Phospholipid metabolism in Desulforamulus putei DSM 12395

Class: Lipid metabolism. Proteins placed by automatic annotation (unreviewed entries).

Member: acyl phosphate:glycerol-3-phosphate acyltransferase (EC 2.3.1.275). Genes: plsY (SAMN02745133_01675, A0A1M4YC69)
  an acyl phosphate + sn-glycerol 3-phosphate = a 1-acyl-sn-glycero-3-phosphate + phosphate [RHEA:34075]
Member: phosphate acyltransferase (EC 2.3.1.274). Genes: plsX (SAMN02745133_02319, A0A1M5ALY6)
  a fatty acyl-[ACP] + phosphate = an acyl phosphate + holo-[ACP] [RHEA:42292]
